AGORA2 Bacillus megaterium WSH 002, a genome-scale metabolic model of Bacillus megaterium WSH 002: subsystems with one or two reactions

Benzoate degradation
1. 4-oxalocrotonate tautomerase (2HMCOXT), EC 5.3.2.6
   2-Hydroxymuconate <=> 4-Oxalocrotonate  (cytosol)
   Genes: BMWSH_RS00420
2. 4-carboxymuconolactone decarboxylase (CMLDC), EC 4.1.1.44
   2-Carboxy-2,5-dihydro-5-oxofuran-2-acetate + H+ => 5-Oxo-4,5-dihydrofuran-2-acetate + CO2  (cytosol)
   Genes: BMWSH_RS07740

Carbon fixation pathways in prokaryotes
1. 3-Hydroxypropionyl-CoA hydro-lyase (3HPCOAHL)
   3-hydroxypropanoyl-CoA(4-) <=> H2O + acryloyl-CoA(4-)  (cytosol)
   Genes: BMWSH_RS13890 or BMWSH_RS22265 or BMWSH_RS04875 or BMWSH_RS02740 or BMWSH_RS13920 or BMWSH_RS22080 or BMWSH_RS08405

Aminobenzoate degradation
1. 4-Nitrophenyl phosphate phosphohydrolase (4NTPPH2), EC 3.1.3.1, 3.1.3.2, 3.1.3.41
   4-nitrophenyl phosphate(2-) + H2O => H+ + phosphate + 4-Hydroxynitrobenzene, p-Nitrophenol  (cytosol)
   Genes: BMWSH_RS19080 or BMWSH_RS10810 or BMWSH_RS00180
2. Acylamide aminohydrolase (BZAMAH), EC 3.5.1.4
   Benzamide + H2O => benzoate + Ammonium  (cytosol)
   Genes: BMWSH_RS18955 or BMWSH_RS26145 or BMWSH_RS16620

Methane metabolism
1. 6-phospho-3-hexuloisomerase (6P3HXI), EC 5.3.1.27
   D-arabino-6-Phospho-hex-3-ulose <=> D-Fructose 6-phosphate  (cytosol)
   Genes: BMWSH_RS20660 or BMWSH_RS10940

Phosphonate and phosphinate metabolism
1. 2 aminoethylphosphonate pyruvate transaminase (AEPPT), EC 2.6.1.37
   (2-Aminoethyl)phosphonate + Pyruvate => L-alanine + Phosphonoacetaldehyde  (cytosol)
   Genes: BMWSH_RS21190

Oxidative phosphorylation
1. Cytochrome Cbb3 oxidase (Ubiquinol) (CCOuq), EC 1.10.3.10
   4 H+ [cytosol] + 0.5 O2 [cytosol] + Ubiquinol-8 [cytosol] => H2O [cytosol] + 4 H+ [extracellular space] + Ubiquinone-8 [cytosol]
   Genes: 1006007.3.3931_8.peg or 1006007.3.3932_7.peg or 1006007.3.3933_6.peg or 1006007.3.3934_5.peg
2. Inorganic Diphosphatase (PPA), EC 3.6.1.1
   H2O + Diphosphate => H+ + 2 phosphate  (cytosol)
   Genes: BMWSH_RS01035 or BMWSH_RS13100

Others
1. NG,NG-Dimethyl-L-arginine dimethylamidohydrolase (DMLARGAH), EC 3.5.3.18
   NG,NG-Dimethyl-L-arginine + H2O <=> L-citrulline + Dimethylamine  (cytosol)
   Genes: BMWSH_RS14205
2. Malonate decarboxylase (MALDC), EC 4.1.1.89
   Malonate + H+ => Acetate + CO2  (cytosol)
   Genes: unknown genes and BMWSH_RS21125 and BMWSH_RS21140 and BMWSH_RS21120 and unknown gene and BMWSH_RS21130

Heparan sulfate degradation
1. B-galactosidase (Lactulose) (GALASE_LACTL)
   H2O + Lactulose => D-Fructose + D-Galactose  (cytosol)
   Genes: 1006007.3.3434_16.peg

tRNA Charging
1. glutamyl-tRNA reductase (GLUTRR), EC 1.2.1.70
   L-Glutamyl-tRNA(Glu) + H+ + NADPH => L-Glutamate 1-semialdehyde + NADP+ + tRNA (Glu)  (cytosol)
   Genes: BMWSH_RS02970
2. Glutamyl-tRNA synthetase (GLUTRS), EC 6.1.1.17
   ATP + L-glutamate + tRNA (Glu) => AMP + L-Glutamyl-tRNA(Glu) + Diphosphate  (cytosol)
   Genes: BMWSH_RS24735

Lipopolysaccharide biosynthesis
1. D-glycero-D-manno-heptose 1,7-bisphosphate phosphatase (GMHEPPA), EC 3.1.3.82, 3.1.3.83
   D-Glycero-D-manno-heptose 1,7-bisphosphate + H2O => D-Glycero-D-manno-heptose 1-phosphate + phosphate  (cytosol)
   Genes: BMWSH_RS09875
2. dTDP-4-dehydrorhamnose reductase, reversible (TDPDRRr), EC 1.1.1.133
   dTDP-4-dehydro-6-deoxy-L-mannose(2-) + H+ + NADPH <=> dTDP-L-rhamnose + NADP+  (cytosol)
   Genes: BMWSH_RS25450

Miscellaneous
1. Carboxylic Acid Dissociation (H2CO3D), EC 4.2.1.1
   CO2 + H2O <=> H+ + Bicarbonate  (cytosol)
   Genes: BMWSH_RS02040 or BMWSH_RS12695

Selenoamino acid metabolism
1. Cystathionine Gamma-Lyase (HMR_7137), EC 4.4.1.1
   H2O + selenomethionine <=> 2-Oxobutanoate + Methaneselenol + Ammonium  (cytosol)
   Genes: 1006007.3.679.peg

Biosynthesis of siderophore group nonribosomal peptides
1. isochorismatase (ICHORT), EC 3.3.2.1
   H2O + Isochorismate => 2,3-Dihydro-2,3-dihydroxybenzoate + Pyruvate  (cytosol)
   Genes: BMWSH_RS12950 or BMWSH_RS07915
2. Isochorismate pyruvate-lyase (salicylate-forming) (SALCS2), EC 4.1.99.-
   Isochorismate => Pyruvate + Salicylic acid, o-Hydroxybenzoic acid  (cytosol)
   Genes: BMWSH_RS14545

Squalene and cholesterol synthesis
1. Isopentenyl-Diphosphate D-Isomerase (IPDDI), EC 5.3.3.2
   Isopentenyl diphosphate <=> Dimethylallyl diphosphate  (cytosol)
   Genes: BMWSH_RS04630

Naphthalene degradation
1. Spore photoproduct lyase (EC 4.1.99.-) (NP2MSUCCS)
   2-Methylnaphthalene + Fumarate => Naphthyl-2-methyl-succinic acid  (cytosol)
   Genes: BMWSH_RS14545
2. Acetyl-CoA:acetoacetyl-CoA transferase, alpha subunit (EC 2.8.3.8) (SNCOAT), EC 2.8.3.-
   Naphthyl-2-methyl-succinic acid + Succinyl-CoA <=> Naphthyl-2-methyl-succinyl-CoA + Succinate  (cytosol)
   Genes: BMWSH_RS06135 and BMWSH_RS06130

Lipoate metabolism
1. RE1944 (RE1944C), EC 2.3.1.65
   ATP + Lipoate <=> lipoyl-AMP(1-) + Diphosphate  (cytosol)
   Genes: BMWSH_RS22090

Zeatin biosynthesis
1. Thiazole tautomerase (TenI) (THZT)
   2-[(2R,5Z)-2-Carboxy-4-methylthiazol-5(2H)-ylidene]ethyl phosphate <=> 4-Methyl-5-[2-(phosphonooxy)ethyl]-1,3-thiazole-2-carboxylate  (cytosol)
   Genes: 1006007.3.4773_3.peg